Phytoene biosynthesis in Nonomuraea phyllanthi

Class: Carotenoid biosynthesis. Proteins placed by automatic annotation (unreviewed entries).

Other members. Genes: FH608_025245 (A0A5C4WA23), FH608_022340 (A0A5C4WD26)
